MapMan bin: RNA biosynthesis > transcriptional regulation (part 1 of 2)
Species: Utricularia gibba
Database: MapMan bin assignment (PLAZA 5.0)
Identifier: 15.5
Parent bin: RNA biosynthesis
Child terms with annotated genes: RNA biosynthesis > transcriptional regulation > C2C2 transcription factor superfamily (108); RNA biosynthesis > transcriptional regulation > transcription factor (E2F) (6); RNA biosynthesis > transcriptional regulation > transcription factor (GRAS) (50); RNA biosynthesis > transcriptional regulation > transcription factor (MADS/AGL) (11); RNA biosynthesis > transcriptional regulation > transcription factor (C2H2-ZF) (109); RNA biosynthesis > transcriptional regulation > transcription factor (C3H-ZF) (44); RNA biosynthesis > transcriptional regulation > transcription factor (NAC) (74); RNA biosynthesis > transcriptional regulation > transcription factor (SBP) (27); RNA biosynthesis > transcriptional regulation > transcription factor (TCP) (36); RNA biosynthesis > transcriptional regulation > MYB  transcription factor superfamily (162); RNA biosynthesis > transcriptional regulation > transcription factor (Trihelix) (33); RNA biosynthesis > transcriptional regulation > transcription factor (TUB) (13); RNA biosynthesis > transcriptional regulation > WRKY transcription factor activity (27); RNA biosynthesis > transcriptional regulation > transcription factor (ARR-B) (12); RNA biosynthesis > transcriptional regulation > transcription factor (AS2/LOB) (43); RNA biosynthesis > transcriptional regulation > transcription factor (ARID) (6); RNA biosynthesis > transcriptional regulation > transcription factor (CAMTA) (6); RNA biosynthesis > transcriptional regulation > transcription factor (ELF3) (4); RNA biosynthesis > transcriptional regulation > transcription factor (GeBP) (7); RNA biosynthesis > transcriptional regulation > transcription factor (PHD) (5); RNA biosynthesis > transcriptional regulation > Homeobox  transcription factor superfamily (148); RNA biosynthesis > transcriptional regulation > transcription factor (bHLH) (154); RNA biosynthesis > transcriptional regulation > transcription factor (S1Fa) (1); RNA biosynthesis > transcriptional regulation > transcription factor (BBR/BPC) (7); RNA biosynthesis > transcriptional regulation > transcription factor (BSD) (9); RNA biosynthesis > transcriptional regulation > transcription factor (VOZ) (2); RNA biosynthesis > transcriptional regulation > transcription factor (OFP) (19); RNA biosynthesis > transcriptional regulation > phosphatase-type transcription factor (DBP) (6); RNA biosynthesis > transcriptional regulation > transcription factor (BZR) (10); RNA biosynthesis > transcriptional regulation > transcription factor (LFY) (2); RNA biosynthesis > transcriptional regulation > transcription factor (LIM) (8); RNA biosynthesis > transcriptional regulation > bZIP  transcription factor superfamily (96); RNA biosynthesis > transcriptional regulation > transcription factor (HRT) (1); RNA biosynthesis > transcriptional regulation > transcription factor (PLATZ) (15); RNA biosynthesis > transcriptional regulation > transcription factor (TIFY) (15); RNA biosynthesis > transcriptional regulation > transcription factor (SRS) (11); RNA biosynthesis > transcriptional regulation > transcription factor (SAP) (2); RNA biosynthesis > transcriptional regulation > transcription factor (HUA2) (3); RNA biosynthesis > transcriptional regulation > transcription factor (DPB3) (2); RNA biosynthesis > transcriptional regulation > NF-Y transcription factor complex (20); RNA biosynthesis > transcriptional regulation > B3  transcription factor superfamily (33); RNA biosynthesis > transcriptional regulation > GRF-GIF transcription factor complex (23); RNA biosynthesis > transcriptional regulation > transcriptional repression (31); RNA biosynthesis > transcriptional regulation > transcriptional co-activator (BET/GTE) (8); RNA biosynthesis > transcriptional regulation > transcriptional co-activator (P15) (2); RNA biosynthesis > transcriptional regulation > transcriptional co-regulator (Pirin) (2); RNA biosynthesis > transcriptional regulation > NIN-like  transcription factor superfamily (9); RNA biosynthesis > transcriptional regulation > AP2/ERF  transcription factor superfamily (127); RNA biosynthesis > transcriptional regulation > AHL transcription factor superfamily (43); RNA biosynthesis > transcriptional regulation > transcription factor (TCX/CPP) (9)

RNA biosynthesis > transcriptional regulation > C2C2 transcription factor superfamily (108):
unitig_748.g7034, unitig_21.g20154, unitig_736.g22335, unitig_578.g16086, unitig_748.g7263, unitig_22.g6384, unitig_0.g2680, unitig_21.g20800, unitig_748.g7206, unitig_699.g19907, unitig_37.g12260, unitig_736.g22411, unitig_62.g23254, unitig_52.g17712, unitig_749.g13643, unitig_0.g647, unitig_37.g11988, unitig_748.g7436, unitig_8.g3283, unitig_0.g699, unitig_750.g28468, unitig_744.g24566, unitig_24.g30587, unitig_32.g11591, unitig_61.g26315,
unitig_0.g714, unitig_32.g11857, unitig_749.g13574, unitig_747.g21386, unitig_88.g27708, unitig_32.g10638, unitig_26.g8988, unitig_748.g8473, unitig_27.g25190, unitig_61.g26120, unitig_21.g21035, unitig_21.g20042, unitig_899.g14904, unitig_22.g6870, unitig_899.g15229, unitig_32.g10716, unitig_26.g9454, unitig_76.g29081, unitig_748.g8669, unitig_747.g21987, unitig_750.g28504, unitig_0.g2397, unitig_37.g12728, unitig_32.g10760, unitig_46.g18461,
unitig_92.g28101, unitig_0.g2649, unitig_52.g17680, unitig_26.g9420, unitig_52.g17317, unitig_0.g1049, unitig_62.g23632, unitig_744.g24603, unitig_60.g25442, unitig_27.g24983, unitig_46.g18507, unitig_8.g3122, unitig_0.g1521, unitig_8.g4052, unitig_26.g10259, unitig_749.g14251, unitig_32.g10684, unitig_22.g6637, unitig_52.g17135, unitig_748.g8691, unitig_746.g26752, unitig_699.g19243, unitig_26.g9198, unitig_0.g2632, unitig_32.g11777,
unitig_0.g568, unitig_37.g12555, unitig_747.g22007, unitig_22.g6707, unitig_736.g22422, unitig_47.g30751, unitig_22.g6940, unitig_32.g11556, unitig_8.g3329, unitig_22.g5691, unitig_0.g1438, unitig_85.g27173, unitig_749.g13603, unitig_21.g20945, unitig_0.g965, unitig_22.g5579, unitig_0.g2233, unitig_60.g25438, unitig_0.g2762, unitig_88.g27751, unitig_26.g8895, unitig_37.g12169, unitig_899.g14493, unitig_748.g7474, unitig_899.g15031,
unitig_749.g13777, unitig_748.g8614, unitig_0.g1714, unitig_85.g27428, unitig_61.g26178, unitig_744.g24263, unitig_899.g14651, unitig_8.g3442

RNA biosynthesis > transcriptional regulation > transcription factor (E2F) (6):
unitig_26.g9629, unitig_748.g7770, unitig_8.g4299, unitig_27.g25122, unitig_749.g13459, unitig_699.g19453

RNA biosynthesis > transcriptional regulation > transcription factor (GRAS) (50):
unitig_0.g1308, unitig_0.g1561, unitig_0.g1562, unitig_0.g1754, unitig_0.g504, unitig_22.g5387, unitig_22.g5592, unitig_22.g5593, unitig_22.g6688, unitig_26.g8893, unitig_26.g8894, unitig_27.g25269, unitig_27.g25270, unitig_32.g11092, unitig_32.g11281, unitig_37.g12368, unitig_37.g12583, unitig_37.g12675, unitig_37.g12676, unitig_37.g12677, unitig_46.g18072, unitig_46.g18333, unitig_46.g18334, unitig_46.g18415, unitig_52.g17509,
unitig_52.g17738, unitig_578.g16253, unitig_6.g29273, unitig_62.g23425, unitig_62.g23546, unitig_62.g23896, unitig_62.g23897, unitig_699.g19017, unitig_699.g19476, unitig_699.g19538, unitig_699.g19630, unitig_736.g22604, unitig_747.g21433, unitig_747.g21781, unitig_747.g22040, unitig_748.g7608, unitig_748.g7915, unitig_748.g8519, unitig_749.g14383, unitig_76.g29080, unitig_8.g3828, unitig_8.g3994, unitig_85.g27315, unitig_899.g14491, unitig_90.g27462

RNA biosynthesis > transcriptional regulation > transcription factor (MADS/AGL) (11):
unitig_0.g1302 unitig_0.g1303 unitig_0.g2055 unitig_0.g817 unitig_22.g6148 unitig_578.g15757 unitig_578.g16355 unitig_61.g26410 unitig_61.g26429 unitig_746.g26619 unitig_748.g8446

RNA biosynthesis > transcriptional regulation > transcription factor (C2H2-ZF) (109):
unitig_749.g13684, unitig_8.g3524, unitig_749.g14143, unitig_746.g26801, unitig_26.g9580, unitig_61.g26356, unitig_744.g24636, unitig_749.g13492, unitig_0.g2020, unitig_22.g6578, unitig_699.g19311, unitig_52.g17298, unitig_0.g1312, unitig_0.g1313, unitig_0.g878, unitig_21.g20729, unitig_0.g1107, unitig_744.g24223, unitig_52.g17292, unitig_37.g12407, unitig_37.g12950, unitig_22.g6559, unitig_899.g15169, unitig_578.g16143, unitig_8.g3187,
unitig_37.g12276, unitig_8.g3039, unitig_61.g26451, unitig_0.g1133, unitig_749.g13845, unitig_8.g2987, unitig_748.g7319, unitig_22.g6254, unitig_746.g26609, unitig_21.g20721, unitig_92.g28121, unitig_747.g21487, unitig_699.g19440, unitig_21.g20632, unitig_26.g10291, unitig_750.g28449, unitig_22.g6652, unitig_8.g3316, unitig_52.g17040, unitig_699.g19908, unitig_748.g7489, unitig_0.g1056, unitig_61.g26023, unitig_37.g12138, unitig_32.g11902,
unitig_26.g8814, unitig_22.g5315, unitig_578.g16724, unitig_699.g19447, unitig_578.g16756, unitig_699.g19895, unitig_22.g5223, unitig_699.g19545, unitig_22.g6865, unitig_0.g2589, unitig_22.g6181, unitig_60.g25462, unitig_27.g25256, unitig_0.g679, unitig_736.g22416, unitig_0.g459, unitig_736.g22828, unitig_8.g3917, unitig_21.g20676, unitig_8.g3753, unitig_22.g5301, unitig_736.g22305, unitig_0.g634, unitig_747.g21826, unitig_27.g25113,
unitig_26.g9040, unitig_52.g17211, unitig_899.g15615, unitig_899.g15076, unitig_62.g23583, unitig_899.g14910, unitig_46.g18697, unitig_8.g3455, unitig_578.g16522, unitig_747.g22004, unitig_899.g15545, unitig_699.g19504, unitig_899.g14819, unitig_62.g23722, unitig_22.g5938, unitig_26.g9220, unitig_747.g21187, unitig_744.g24604, unitig_63.g29478, unitig_748.g8488, unitig_749.g14184, unitig_0.g2135, unitig_748.g8489, unitig_0.g1518, unitig_0.g290,
unitig_21.g20957, unitig_744.g23966, unitig_22.g6684, unitig_0.g1235, unitig_744.g24215, unitig_26.g9831, unitig_27.g25217, unitig_62.g23751, unitig_27.g25297

RNA biosynthesis > transcriptional regulation > transcription factor (C3H-ZF) (44):
- unitig_0.g2602
- unitig_62.g23236
- unitig_22.g5694
- unitig_22.g5903
- unitig_8.g4917
- unitig_62.g23892
- unitig_8.g3649
- unitig_37.g12387
- unitig_749.g13939
- unitig_52.g17379
- unitig_42.g32296
- unitig_46.g18684
- unitig_8.g4690
- unitig_52.g17330
- unitig_578.g16741
- unitig_0.g2601
- unitig_22.g5904
- unitig_21.g20897
- unitig_26.g8902
- unitig_46.g18685
- unitig_8.g4616
- unitig_899.g15345
- unitig_699.g19613
- unitig_746.g26707
- unitig_899.g14913
- unitig_26.g9923
- unitig_8.g3397
- unitig_52.g16881
- unitig_26.g10123
- unitig_32.g11068
- unitig_699.g19418
- unitig_899.g14754
- unitig_578.g16090
- unitig_46.g18223
- unitig_8.g4664
- unitig_8.g3762
- unitig_899.g15277
- unitig_62.g23526
- unitig_85.g27303
- unitig_52.g17537
- unitig_37.g11949
- unitig_90.g27465
- unitig_749.g13505
- unitig_88.g27716

RNA biosynthesis > transcriptional regulation > transcription factor (NAC) (74):
- unitig_899.g14700
- unitig_736.g22235
- unitig_699.g19836
- unitig_699.g19219
- unitig_746.g26826
- unitig_8.g3040
- unitig_85.g27406
- unitig_32.g10949
- unitig_699.g19966
- unitig_8.g3126
- unitig_26.g10074
- unitig_0.g2703
- unitig_22.g5453
- unitig_52.g17701
- unitig_899.g15150
- unitig_744.g24041
- unitig_578.g16215
- unitig_26.g10073
- unitig_0.g2704
- unitig_748.g7635
- unitig_22.g6905
- unitig_8.g3579
- unitig_748.g7830
- unitig_61.g26463
- unitig_22.g6508
- unitig_32.g11776
- unitig_22.g5130
- unitig_899.g14709
- unitig_748.g8613
- unitig_37.g12497
- unitig_22.g5565
- unitig_578.g16525
- unitig_22.g5131
- unitig_37.g11997
- unitig_26.g8810
- unitig_26.g10183
- unitig_748.g8692
- unitig_21.g20899
- unitig_749.g13318
- unitig_749.g13521
- unitig_0.g2438
- unitig_0.g2503
- unitig_747.g21569
- unitig_0.g158
- unitig_26.g10054
- unitig_748.g7182
- unitig_88.g27665
- unitig_8.g4828
- unitig_32.g11781
- unitig_22.g5731
- unitig_85.g27407
- unitig_26.g10085
- unitig_22.g6391
- unitig_0.g2616
- unitig_21.g20591
- unitig_0.g976
- unitig_744.g24052
- unitig_899.g14453
- unitig_747.g21841
- unitig_21.g20936
- unitig_0.g2042
- unitig_747.g21577
- unitig_32.g11087
- unitig_748.g8523
- unitig_699.g19078
- unitig_22.g6101
- unitig_747.g21283
- unitig_750.g28453
- unitig_37.g12322
- unitig_736.g22246
- unitig_22.g5492
- unitig_37.g12324
- unitig_0.g1794
- unitig_748.g8626

RNA biosynthesis > transcriptional regulation > transcription factor (SBP) (27):
unitig_22.g6351, unitig_749.g13310, unitig_27.g24968, unitig_37.g13050, unitig_8.g3131, unitig_26.g9849, unitig_26.g10612, unitig_8.g3102, unitig_699.g19104, unitig_26.g10400, unitig_22.g6398, unitig_0.g1318, unitig_8.g3519, unitig_61.g26419, unitig_85.g27361, unitig_8.g4420, unitig_748.g8364, unitig_699.g19959, unitig_22.g6573, unitig_27.g24764, unitig_8.g3135, unitig_8.g2906, unitig_8.g3243, unitig_749.g13352, unitig_26.g10404,
unitig_32.g10788, unitig_22.g5400

RNA biosynthesis > transcriptional regulation > transcription factor (TCP) (36):
- unitig_62.g23399
- unitig_92.g28165
- unitig_37.g12091
- unitig_52.g17149
- unitig_22.g5096
- unitig_62.g23711
- unitig_748.g8606
- unitig_747.g21848
- unitig_8.g3768
- unitig_744.g24290
- unitig_0.g30
- unitig_22.g5318
- unitig_26.g10117
- unitig_46.g18312
- unitig_26.g10271
- unitig_578.g16347
- unitig_22.g6523
- unitig_748.g8424
- unitig_37.g12562
- unitig_21.g20947
- unitig_749.g13231
- unitig_0.g1787
- unitig_744.g23978
- unitig_62.g23385
- unitig_46.g18311
- unitig_37.g12561
- unitig_86.g29835
- unitig_26.g9763
- unitig_0.g706
- unitig_21.g20866
- unitig_85.g27413
- unitig_46.g18466
- unitig_749.g13723
- unitig_749.g13801
- unitig_21.g20466
- unitig_0.g1937

RNA biosynthesis > transcriptional regulation > MYB  transcription factor superfamily (162):
unitig_0.g1051 unitig_0.g1242 unitig_0.g1322 unitig_0.g1402 unitig_0.g1584 unitig_0.g1765 unitig_0.g2102 unitig_0.g2511 unitig_0.g2524 unitig_0.g2587 unitig_0.g2640 unitig_0.g2641 unitig_0.g2646 unitig_0.g569 unitig_0.g582 unitig_0.g682 unitig_0.g693 unitig_0.g715 unitig_1.g29360 unitig_21.g20159 unitig_21.g20229 unitig_21.g20387 unitig_21.g20419 unitig_21.g20492 unitig_21.g20647
unitig_21.g20657 unitig_21.g20733 unitig_21.g20782 unitig_21.g20856 unitig_22.g5172 unitig_22.g5187 unitig_22.g5219 unitig_22.g5244 unitig_22.g5292 unitig_22.g5436 unitig_22.g5441 unitig_22.g5509 unitig_22.g5613 unitig_22.g5619 unitig_22.g6347 unitig_22.g6511 unitig_22.g6526 unitig_22.g6586 unitig_22.g6823 unitig_22.g6922 unitig_26.g10033 unitig_26.g10034 unitig_26.g10056 unitig_26.g10203 unitig_26.g10241
unitig_26.g8793 unitig_26.g8804 unitig_26.g9106 unitig_26.g9307 unitig_26.g9410 unitig_26.g9411 unitig_26.g9631 unitig_26.g9645 unitig_27.g24824 unitig_27.g25051 unitig_27.g25244 unitig_32.g10723 unitig_32.g10947 unitig_32.g11066 unitig_32.g11076 unitig_32.g11081 unitig_32.g11182 unitig_32.g11408 unitig_32.g11505 unitig_32.g11786 unitig_37.g12015 unitig_37.g12193 unitig_37.g12409 unitig_37.g12532 unitig_37.g12668
unitig_37.g12847 unitig_37.g12920 unitig_37.g12951 unitig_46.g18213 unitig_52.g17167 unitig_52.g17468 unitig_52.g17599 unitig_578.g15825 unitig_578.g16024 unitig_578.g16385 unitig_578.g16542 unitig_578.g16767 unitig_61.g26179 unitig_61.g26352 unitig_61.g26421 unitig_62.g23306 unitig_62.g23330 unitig_62.g23690 unitig_699.g19175 unitig_699.g19317 unitig_699.g19384 unitig_699.g19516 unitig_699.g19603 unitig_699.g19637 unitig_699.g19646
unitig_699.g19894 unitig_736.g22232 unitig_736.g22355 unitig_736.g22555 unitig_744.g24071 unitig_744.g24148 unitig_744.g24527 unitig_744.g24529 unitig_744.g24600 unitig_744.g24632 unitig_746.g26674 unitig_746.g26765 unitig_747.g21180 unitig_747.g21772 unitig_747.g21775 unitig_747.g21783 unitig_747.g21860 unitig_747.g21976 unitig_748.g7013 unitig_748.g7020 unitig_748.g7025 unitig_748.g7616 unitig_748.g7852 unitig_748.g8454 unitig_748.g8628
unitig_749.g13218 unitig_749.g13225 unitig_749.g13552 unitig_749.g13611 unitig_749.g13612 unitig_749.g13685 unitig_749.g13763 unitig_749.g13764 unitig_749.g13823 unitig_749.g14157 unitig_749.g14299 unitig_8.g2943 unitig_8.g2985 unitig_8.g3094 unitig_8.g3193 unitig_8.g3233 unitig_8.g3253 unitig_8.g3406 unitig_8.g3432 unitig_8.g3462 unitig_8.g3593 unitig_8.g3690 unitig_8.g3739 unitig_8.g4966 unitig_8.g4997
unitig_8.g5035 unitig_85.g27299 unitig_85.g27352 unitig_85.g27366 unitig_899.g14427 unitig_899.g14806 unitig_899.g15002 unitig_899.g15219 unitig_899.g15482 unitig_899.g15503 unitig_899.g15526 unitig_899.g15609

RNA biosynthesis > transcriptional regulation > transcription factor (Trihelix) (33):
unitig_0.g2106, unitig_0.g2758, unitig_21.g20518, unitig_22.g6417, unitig_26.g9087, unitig_32.g11270, unitig_32.g11528, unitig_37.g12868, unitig_4.g30330, unitig_46.g18262, unitig_49.g30743, unitig_49.g30744, unitig_578.g15767, unitig_699.g19363, unitig_699.g19380, unitig_699.g19712, unitig_736.g22734, unitig_746.g26771, unitig_747.g21510, unitig_748.g7119, unitig_748.g7120, unitig_748.g7564, unitig_748.g7702, unitig_748.g8238, unitig_8.g3142,
unitig_8.g4141, unitig_8.g4725, unitig_82.g27048, unitig_85.g27293, unitig_88.g27783, unitig_899.g14707, unitig_899.g14731, unitig_899.g15207

RNA biosynthesis > transcriptional regulation > transcription factor (TUB) (13):
unitig_0.g2276, unitig_0.g645, unitig_22.g6852, unitig_52.g17393, unitig_578.g16074, unitig_699.g19857, unitig_736.g22550, unitig_746.g26693, unitig_746.g26694, unitig_747.g21259, unitig_748.g8369, unitig_8.g4933, unitig_899.g14497

RNA biosynthesis > transcriptional regulation > WRKY transcription factor activity (27):
unitig_52.g17725 unitig_899.g15566 unitig_746.g26827 unitig_22.g5497 unitig_32.g10976 unitig_8.g3918 unitig_748.g8117 unitig_899.g15331 unitig_27.g24891 unitig_0.g2852 unitig_748.g7424 unitig_8.g4990 unitig_699.g19101 unitig_22.g6232 unitig_88.g27626 unitig_748.g7009 unitig_8.g3400 unitig_744.g24105 unitig_8.g3013 unitig_26.g9358 unitig_62.g23827 unitig_748.g7413 unitig_749.g13655 unitig_37.g12065 unitig_899.g14807
unitig_22.g6812 unitig_92.g28184

RNA biosynthesis > transcriptional regulation > transcription factor (ARR-B) (12):
- unitig_21.g20397
- unitig_26.g10580
- unitig_37.g12515
- unitig_37.g12716
- unitig_46.g18450
- unitig_52.g17187
- unitig_52.g17188
- unitig_62.g23659
- unitig_62.g23747
- unitig_699.g19984
- unitig_744.g24297
- unitig_749.g13376

RNA biosynthesis > transcriptional regulation > transcription factor (AS2/LOB) (43):
- unitig_27.g25189
- unitig_21.g20964
- unitig_52.g17146
- unitig_699.g19488
- unitig_52.g17590
- unitig_26.g10192
- unitig_52.g17147
- unitig_699.g19442
- unitig_8.g3257
- unitig_32.g10742
- unitig_32.g11757
- unitig_52.g17144
- unitig_748.g8598
- unitig_52.g17239
- unitig_0.g1427
- unitig_52.g17143
- unitig_578.g16141
- unitig_899.g14428
- unitig_21.g20480
- unitig_736.g22371
- unitig_8.g3001
- unitig_699.g19885
- unitig_749.g13495
- unitig_22.g6669
- unitig_37.g12891
- unitig_747.g21200
- unitig_26.g10258
- unitig_37.g12424
- unitig_736.g22557
- unitig_0.g1298
- unitig_52.g17133
- unitig_8.g3306
- unitig_37.g12740
- unitig_32.g10743
- unitig_62.g23713
- unitig_747.g21834
- unitig_46.g18580
- unitig_52.g17352
- unitig_748.g7262
- unitig_52.g17145
- unitig_736.g22656
- unitig_899.g14512
- unitig_0.g1297

RNA biosynthesis > transcriptional regulation > transcription factor (ARID) (6):
unitig_578.g16242, unitig_26.g9301, unitig_744.g24080, unitig_21.g20581, unitig_749.g14348, unitig_21.g20853

RNA biosynthesis > transcriptional regulation > transcription factor (CAMTA) (6):
unitig_62.g23651, unitig_22.g6837, unitig_62.g23626, unitig_52.g17429, unitig_747.g21825, unitig_88.g27706

RNA biosynthesis > transcriptional regulation > transcription factor (ELF3) (4):
- unitig_32.g11480
- unitig_748.g7514
- unitig_748.g7515
- unitig_8.g3567

RNA biosynthesis > transcriptional regulation > transcription factor (GeBP) (7):
unitig_0.g2465, unitig_8.g4775, unitig_578.g16302, unitig_61.g26146, unitig_8.g3763, unitig_0.g1004, unitig_46.g18731

RNA biosynthesis > transcriptional regulation > transcription factor (PHD) (5):
unitig_46.g18236, unitig_699.g19542, unitig_699.g19543, unitig_699.g19576, unitig_736.g22366

RNA biosynthesis > transcriptional regulation > Homeobox  transcription factor superfamily (148):
unitig_746.g26568 unitig_46.g18386 unitig_899.g15520 unitig_0.g1723 unitig_8.g4925 unitig_0.g2238 unitig_748.g7512 unitig_32.g11044 unitig_747.g21332 unitig_32.g11149 unitig_750.g28503 unitig_0.g1323 unitig_0.g1369 unitig_748.g7022 unitig_8.g2964 unitig_27.g25210 unitig_21.g20727 unitig_37.g12763 unitig_88.g27797 unitig_750.g28429 unitig_60.g25526 unitig_27.g25392 unitig_32.g11466 unitig_27.g25103 unitig_8.g3877
unitig_52.g17582 unitig_578.g16080 unitig_37.g12310 unitig_699.g19922 unitig_736.g22231 unitig_747.g21832 unitig_899.g15493 unitig_899.g15212 unitig_61.g26422 unitig_899.g14919 unitig_8.g4134 unitig_8.g4049 unitig_46.g18469 unitig_26.g9837 unitig_46.g18315 unitig_8.g4935 unitig_29.g31870 unitig_699.g19580 unitig_749.g13408 unitig_746.g26878 unitig_21.g20621 unitig_62.g23402 unitig_22.g5438 unitig_699.g19659 unitig_27.g25005
